AGORA2 Anaerostipes hadrus ERR1022473: Butanoate metabolism
Organism: Anaerostipes hadrus ERR1022473
13 reactions and 5 genes.

reaction | equation | compartment | EC | gene rule | PMID
4HBNOX: 4-Hydroxybutanoate:NAD+ oxidoreductase | 4-Hydroxybutanoate + NAD+ ⇌ H+ + NADH + Succinic semialdehyde | cytosol | 1.1.1.61 | - | -
SSALxr: succinate-semialdehyde dehydrogenase (NAD), reversible | H2O + NAD+ + Succinic semialdehyde ⇌ 2 H+ + NADH + Succinate | cytosol | 1.2.1.16, 1.2.1.24 | - | -
SSALyr: succinate-semialdehyde dehydrogenase (NADP), reversible | H2O + NADP+ + Succinic semialdehyde ⇌ 2 H+ + NADPH + Succinate | cytosol | 1.2.1.16 | - | -
PHPB2i: acetoacetyl-CoA reductase reversible | Acetoacetyl-CoA + H+ + NADPH → (S)-3-hydroxybutanoyl-CoA(4-) + NADP+ | cytosol | - | ERR1022473.contigs.RAST.CDS.3017 | -
3HBCOAE: (S)-3-Hydroxybutanoyl-coa[c] 3-epimerase | (S)-3-hydroxybutanoyl-CoA(4-) ⇌ (R)-3-hydroxybutanoyl-CoA(4-) | cytosol | 5.1.2.3 | - | -
3BTCOAI: Vinylacetyl-CoA delta3-delta2-isomerase | 3-Butenoyl-CoA ⇌ crotonoyl-CoA(4-) | cytosol | 5.3.3.3 | - | -
ACOAD1i: acyl-CoA dehydrogenase (butanoyl-CoA) | crotonoyl-CoA(4-) + H+ + NADH → Butanoyl-CoA + NAD+ | cytosol | - | ERR1022473.contigs.RAST.CDS.2811 or ERR1022473.contigs.RAST.CDS.1383 or ERR1022473.contigs.RAST.CDS.3016 | -
BTCOAACCOAT: Butyryl-CoA:acetate CoA-transferase | Acetate + Butanoyl-CoA → Acetyl-CoA + Butyrate | cytosol | 2.8.3.8 | - | -
ACACCTr: Acetyl-CoA:acetoacetyl-CoA transferase, reversible | Acetoacetyl-CoA + Acetate ⇌ Acetoacetate + Acetyl-CoA | cytosol | 2.8.3.8 | unknown gene and ERR1022473.contigs.RAST.CDS.75 | -
ACCOAT: acetyl-CoA: 4-hydroxybutanoate CoA transferase | 4-Hydroxybutanoate + Acetyl-CoA ⇌ 4-Hydroxybutyryl-CoA + Acetate | cytosol | 2.8.3.- | - | -
3HBCD: 3-hydroxybutyryl-CoA dehydratase | 4-Hydroxybutyryl-CoA ⇌ 3-Butenoyl-CoA + H2O | cytosol | 4.2.1.55 | - | -
BTCOADH: Conversion of crotonoyl-CoA to butyryl-CoA by Bcd-Etf complex | crotonoyl-CoA(4-) + Oxidized ferredoxin + 2 H+ + 2 NADH ⇌ Butanoyl-CoA + Reduced ferredoxin + 2 NAD+ | cytosol | - | - | -
FDNADOX_H: Ferredoxin:NAD oxidoreductase, generating a proton motive force | Reduced ferredoxin [cytosol] + NAD+ [cytosol] ⇌ Oxidized ferredoxin [cytosol] + H+ [extracellular space] + NADH [cytosol] | several | 1.18.1.3 | - | -

Genes: ERR1022473.contigs.RAST.CDS.75, ERR1022473.contigs.RAST.CDS.2811, ERR1022473.contigs.RAST.CDS.1383, ERR1022473.contigs.RAST.CDS.3016, ERR1022473.contigs.RAST.CDS.3017